Organism: Chloebia gouldiae. Proteins placed by automatic annotation (unreviewed entries).

Member: aminocarboxymuconate-semialdehyde decarboxylase (EC 4.1.1.45). Genes: DV515_00005679 (A0A3L8SN25)
  (2Z,4Z)-2-amino-3-carboxymuconate 6-semialdehyde + H(+) = 2-aminomuconate 6-semialdehyde + CO2 [RHEA:16557]

Pathway: quinolate metabolism (secondary metabolite metabolism) in Chloebia gouldiae.
